Pathway: Carbon fixation pathways in prokaryotes - Nocardia gipuzkoensis
KEGG pathway ngp00720
Organism: Nocardia gipuzkoensis (Prokaryotes > Bacteria > Actinomycetota > Nocardia)
Derived from the reference map by orthology, which does not show that the pathway is active here.
Only part of this genome's gene assignments is listed here.
Class: Metabolism > Energy metabolism

[Phosphate acetyltransferase-acetate kinase pathway, acetyl-CoA => acetate (module M00579, complete in this genome)]
Step 1: Acetyl-CoA <=> Acetyl phosphate. Acetyl-CoA + Orthophosphate <=> CoA + Acetyl phosphate (R00230, EC 2.3.1.8). Catalysed by phosphate acetyltransferase: pta (LTT66_09930).
Step 2: Acetyl phosphate <=> Acetate. ATP + Acetate <=> ADP + Acetyl phosphate (R00315, EC 2.7.2.1). Catalysed by acetate kinase: LTT66_09925.

[Reductive citrate cycle (Arnon-Buchanan cycle) (module M00173, partly present)]
Step 1: Acetyl-CoA => Pyruvate. 2 Reduced ferredoxin + Acetyl-CoA + CO2 + 2 H+ <=> 2 Oxidized ferredoxin + Pyruvate + CoA (R01196, EC 1.2.7.11). Catalysed by 2-oxoglutarate/2-oxoacid ferredoxin oxidoreductase subunit alpha: LTT66_25325; 2-oxoglutarate/2-oxoacid ferredoxin oxidoreductase subunit beta: LTT66_25320.
Step 2: Pyruvate => Phosphoenolpyruvate. ATP + Pyruvate + H2O <=> AMP + Phosphoenolpyruvate + Orthophosphate (R00199, EC 2.7.9.2). Catalysed by pyruvate, water dikinase: LTT66_30655, ppsA (LTT66_32075). Alternatively: ATP + Pyruvate + Orthophosphate <=> AMP + Phosphoenolpyruvate + Diphosphate (R00206, EC 2.7.9.1). Catalysed by pyruvate, orthophosphate dikinase: LTT66_28690.
Step 3: Phosphoenolpyruvate => Oxaloacetate. Orthophosphate + Oxaloacetate <=> H2O + Phosphoenolpyruvate + CO2 (R00345, EC 4.1.1.31). Catalysed by phosphoenolpyruvate carboxylase: ppc (LTT66_01465).
* Alternative to steps 2-3: Pyruvate => Oxaloacetate. ATP + Pyruvate + HCO3- <=> ADP + Orthophosphate + Oxaloacetate (R00344, EC 6.4.1.1). Catalysed by pyruvate carboxylase: LTT66_23020.
Step 4: Oxaloacetate => (S)-Malate. (S)-Malate + NAD+ <=> Oxaloacetate + NADH + H+ (R00342, EC 1.1.1.37). Catalysed by malate dehydrogenase: LTT66_25315.
Step 5: (S)-Malate <=> Fumarate. (S)-Malate <=> Fumarate + H2O (R01082, EC 4.2.1.2). Catalysed by fumarate hydratase, class I: LTT66_26885; fumarate hydratase, class II: LTT66_18690.
Step 6: Fumarate <=> Succinate. Quinone + Succinate <=> Hydroquinone + Fumarate (R02164, EC 1.3.5.1). Catalysed by succinate dehydrogenase flavoprotein subunit: sdhA (LTT66_06740), LTT66_11450; succinate dehydrogenase iron-sulfur subunit: LTT66_06745, LTT66_11455; succinate dehydrogenase cytochrome b subunit: sdhC (LTT66_06730).
Step 7: Succinate => Succinyl-CoA. ATP + Succinate + CoA <=> ADP + Orthophosphate + Succinyl-CoA (R00405, EC 6.2.1.5). Catalysed by succinyl-CoA synthetase alpha subunit: sucD (LTT66_17290); succinyl-CoA synthetase beta subunit: sucC (LTT66_17285).
Step 8: Succinyl-CoA => 2-Oxoglutarate. 2 Reduced ferredoxin + Succinyl-CoA + CO2 + 2 H+ <=> 2 Oxidized ferredoxin + 2-Oxoglutarate + CoA (R01197, EC 1.2.7.11, 1.2.7.3). Catalysed by 2-oxoglutarate/2-oxoacid ferredoxin oxidoreductase subunit alpha: LTT66_25325; 2-oxoglutarate/2-oxoacid ferredoxin oxidoreductase subunit beta: LTT66_25320.
Step 9: 2-Oxoglutarate => Isocitrate. Isocitrate + NADP+ <=> 2-Oxoglutarate + CO2 + NADPH + H+ (R00267, EC 1.1.1.42). Catalysed by isocitrate dehydrogenase: LTT66_06920.
Step 10: Isocitrate => cis-Aconitate. Isocitrate <=> cis-Aconitate + H2O (R01900, EC 4.2.1.3). Catalysed by aconitate hydratase A / 2-methylisocitrate dehydratase: acnA (LTT66_26235).
Step 11: cis-Aconitate => Citrate. Citrate <=> cis-Aconitate + H2O (R01325, EC 4.2.1.3). Catalysed by aconitate hydratase A / 2-methylisocitrate dehydratase: acnA.
Step 12: Citrate => (3S)-Citryl-CoA. Reaction R01322.
Step 13: (3S)-Citryl-CoA => Oxaloacetate + Acetyl-CoA. Reaction R00354.

[Further reactions]
* Acetyl-CoA => Malonyl-CoA. ATP + Acetyl-CoA + HCO3- <=> ADP + Orthophosphate + Malonyl-CoA (R00742, EC 6.4.1.2). Catalysed by acetyl-CoA carboxylase, biotin carboxylase subunit: LTT66_00085, LTT66_26685; acetyl-CoA carboxylase biotin carboxyl carrier protein: LTT66_00090, LTT66_26625.
* (S)-Methylmalonyl-CoA => (R)-Methylmalonyl-CoA. (R)-Methylmalonyl-CoA <=> (S)-Methylmalonyl-CoA (R02765, EC 5.1.99.1). Catalysed by methylmalonyl-CoA/ethylmalonyl-CoA epimerase: mce (LTT66_05995).
* (R)-Methylmalonyl-CoA <=> Succinyl-CoA (R00833, EC 5.4.99.2). Catalysed by methylmalonyl-CoA mutase: scpA (LTT66_35685), LTT66_35690; methylmalonyl-CoA mutase, N-terminal domain: LTT66_34430; methylmalonyl-CoA mutase, C-terminal domain: LTT66_34425.
* Acetoacetyl-CoA => Acetyl-CoA. 2 Acetyl-CoA <=> CoA + Acetoacetyl-CoA (R00238, EC 2.3.1.16, 2.3.1.9). Catalysed by acetyl-CoA C-acetyltransferase: LTT66_05990, LTT66_10535, LTT66_10590, LTT66_14125, LTT66_15540, LTT66_15680, LTT66_15700, LTT66_18495, LTT66_27850, LTT66_34350, LTT66_35190.
* 10-Formyltetrahydrofolate => 5,10-Methenyltetrahydrofolate. 5,10-Methenyltetrahydrofolate + H2O <=> 10-Formyltetrahydrofolate + H+ (R01655, EC 3.5.4.9). Catalysed by methylenetetrahydrofolate dehydrogenase (NADP+) / methenyltetrahydrofolate cyclohydrolase: LTT66_26540; methenyltetrahydrofolate cyclohydrolase: LTT66_26575.
* 5,10-Methenyltetrahydrofolate => 5,10-Methylenetetrahydrofolate. 5,10-Methylenetetrahydrofolate + NADP+ <=> 5,10-Methenyltetrahydrofolate + NADPH (R01220, EC 1.5.1.5). Catalysed by methylenetetrahydrofolate dehydrogenase (NADP+) / methenyltetrahydrofolate cyclohydrolase: LTT66_26540.
* 5,10-Methylenetetrahydrofolate => 5-Methyltetrahydrofolate. 5-Methyltetrahydrofolate + NAD+ <=> 5,10-Methylenetetrahydrofolate + NADH + H+ (R07168, EC 1.5.1.54). Catalysed by methylenetetrahydrofolate reductase (NADH): LTT66_02545.
* Acetate => Acetyl-CoA. ATP + Acetate + CoA <=> AMP + Diphosphate + Acetyl-CoA (R00235, EC 6.2.1.1). Catalysed by acetyl-CoA synthetase: acs (LTT66_02270), acs (LTT66_14505), LTT66_23265, acsA (LTT66_32255).

[Modules complete in this genome]
* Phosphate acetyltransferase-acetate kinase pathway, acetyl-CoA => acetate (M00579)
